Organism: Saccharum spontaneum
Source: MapMan bin assignment (PLAZA 5.0)

Genes assigned to this bin (2):
- Sspon.04G0019460-3D
- Sspon.04G0019460-1A

MapMan bin: RNA biosynthesis > RNA polymerase II-dependent transcription > transcription initiation > TFIIh basal transcription factor complex > core module > component TFB4
Identifier: 15.3.3.5.1.6
Parent bin: RNA biosynthesis > RNA polymerase II-dependent transcription > transcription initiation > TFIIh basal transcription factor complex > core module
